DUMP biosynthesis in Actinopolymorpha rutila

Class: Pyrimidine metabolism. Proteins placed by automatic annotation (unreviewed entries).

Sub-pathway: dUMP from dCTP
Step 1 of 1: dCTP deaminase (dUMP-forming) (EC 3.5.4.30). Genes: dcd (F4554_006208, A0A852ZX90)
  dCTP + 2 H2O = dUMP + NH4(+) + diphosphate [RHEA:19205]

Sub-pathway: dUMP from dCTP (dUTP route)
Step 2 of 2: dUTP diphosphatase (EC 3.6.1.23). Genes: dut (F4554_003315, A0A852ZBZ6)
  dUTP + H2O = dUMP + diphosphate + H(+) [RHEA:10248]
